Organism: Rattus norvegicus (translated from human by orthology)

Regulation collected from pathway and interaction resources:
Spi1 induces transcription of [this gene product] [CytReg; PMID 25574134]
Binding partners, no direction known: Atxn1 [HPRD, SPIKE; PMID 16713569, 17145710]; [this gene product] [DIP, HINT; PMID 22483114]

Target: Il34
Identifier: A0A140TAD0